EMBL GEMs Vibrio panuliri CAIM 703: Transport, Inner Membrane (part 1 of 2)
Organism: Vibrio panuliri CAIM 703
190 reactions and 114 genes.
The model file names no subsystems; reactions are grouped by the subsystem or pathway that their identifiers have in BiGG, VMH, KEGG or MetaCyc, so a group may be only a fragment of its pathway.

reaction | equation | compartment | EC | gene rule | PMID
12DGR161tipp: 1,2 diacylglycerol transport via flipping (periplasm to cytoplasm, n-C16:1) | 1,2-Diacyl-sn-glycerol (dihexadec-9-enoyl, n-C16:1) [periplasm] → 1,2-Diacyl-sn-glycerol (dihexadec-9-enoyl, n-C16:1) [cytosol] | several | - | - | -
12DGR181tipp: 1,2 diacylglycerol transport via flipping (periplasm to cytoplasm, n-C18:1) | 1,2-Diacyl-sn-glycerol (dioctadec-11-enoyl, n-C18:1) [periplasm] → 1,2-Diacyl-sn-glycerol (dioctadec-11-enoyl, n-C18:1) [cytosol] | several | - | - | -
12PPDStpp: (S)-Propane-1,2-diol facilitated transport (periplasm) | (S)-Propane-1,2-diol [periplasm] ⇌ (S)-Propane-1,2-diol [cytosol] | several | - | - | -
2AGPE120tipp: 2-Acyl-sn-glycero-3-phosphoethanolamine (n-C12:0) transporter via facilitated diffusion (periplasm) | 2-Acyl-sn-glycero-3-phosphoethanolamine (n-C12:0) [periplasm] → 2-Acyl-sn-glycero-3-phosphoethanolamine (n-C12:0) [cytosol] | several | - | - | -
2AGPE140tipp: 2-Acyl-sn-glycero-3-phosphoethanolamine (n-C14:0) transporter via facilitated diffusion (periplasm) | 2-Acyl-sn-glycero-3-phosphoethanolamine (n-C14:0) [periplasm] → 2-Acyl-sn-glycero-3-phosphoethanolamine (n-C14:0) [cytosol] | several | - | - | -
2AGPE141tipp: 2-Acyl-sn-glycero-3-phosphoethanolamine (n-C14:1) transporter via facilitated diffusion (periplasm) | 2-Acyl-sn-glycero-3-phosphoethanolamine (n-C14:1) [periplasm] → 2-Acyl-sn-glycero-3-phosphoethanolamine (n-C14:1) [cytosol] | several | - | - | -
2AGPG120tipp: 2-Acyl-sn-glycero-3-phosphoglycerol (n-C12:0) transporter via facilitated diffusion (periplasm) | 2-Acyl-sn-glycero-3-phosphoglycerol (n-C12:0) [periplasm] → 2-Acyl-sn-glycero-3-phosphoglycerol (n-C12:0) [cytosol] | several | - | - | -
2AGPG140tipp: 2-Acyl-sn-glycero-3-phosphoglycerol (n-C14:0) transporter via facilitated diffusion (periplasm) | 2-Acyl-sn-glycero-3-phosphoglycerol (n-C14:0) [periplasm] → 2-Acyl-sn-glycero-3-phosphoglycerol (n-C14:0) [cytosol] | several | - | - | -
2AGPG141tipp: 2-Acyl-sn-glycero-3-phosphoglycerol (n-C14:1) transporter via facilitated diffusion (periplasm) | 2-Acyl-sn-glycero-3-phosphoglycerol (n-C14:1) [periplasm] → 2-Acyl-sn-glycero-3-phosphoglycerol (n-C14:1) [cytosol] | several | - | - | -
2AGPG161tipp: 2-Acyl-sn-glycero-3-phosphoglycerol (n-C16:1) transporter via facilitated diffusion (periplasm) | 2-Acyl-sn-glycero-3-phosphoglycerol (n-C16:1) [periplasm] → 2-Acyl-sn-glycero-3-phosphoglycerol (n-C16:1) [cytosol] | several | - | - | -
2PGt6pp: D Glycerate 2 phosphate phosphate antiporter periplasm | Phosphate [cytosol] + D-Glycerate 2-phosphate [periplasm] → D-Glycerate 2-phosphate [cytosol] + Phosphate [periplasm] | several | - | WP_075706439.1 | -
3PGt6pp: 3 Phospho D glycerate phosphate antiporter periplasm | Phosphate [cytosol] + 3-Phospho-D-glycerate [periplasm] → 3-Phospho-D-glycerate [cytosol] + Phosphate [periplasm] | several | - | WP_075706439.1 | -
4HOXPACt2pp: 4 hydroxyphenylacetate transport in via proton symport periplasm | H+ [periplasm] + 4-Hydroxyphenylacetate [periplasm] → H+ [cytosol] + 4-Hydroxyphenylacetate [cytosol] | several | - | WP_083626366.1 | -
ACALDtpp: Acetaldehyde reversible transport (periplasm) | Acetaldehyde [periplasm] ⇌ Acetaldehyde [cytosol] | several | - | none (spontaneous) | -
ACGAptspp: N-Acetyl-D-glucosamine transport via PEP:Pyr PTS  (periplasm) | Phosphoenolpyruvate [cytosol] + N-Acetyl-D-glucosamine [periplasm] → N-Acetyl-D-glucosamine 6-phosphate [cytosol] + Pyruvate [cytosol] | several | - | (WP_005593570.1 and WP_075706636.1) or (WP_005593570.1 and WP_075706667.1 and WP_075709703.1) or (WP_005593570.1 and WP_075706668.1 and WP_075708158.1) or (WP_005593570.1 and WP_075706667.1 and WP_075706668.1 and WP_075708158.1) | -
PYRt2rpp: Pyruvate reversible transport via proton symport (periplasm) | H+ [periplasm] + Pyruvate [periplasm] ⇌ H+ [cytosol] + Pyruvate [cytosol] | several | - | WP_075708795.1 | -
ACMUMptspp: N-acetylmuramate transport via PEP:Pyr PTS (periplasm) | Phosphoenolpyruvate [cytosol] + N-Acetylmuramate [periplasm] → N-acetylmuramate 6-phosphate [cytosol] + Pyruvate [cytosol] | several | - | WP_005593570.1 and WP_075706667.1 and WP_075706668.1 and WP_075707271.1 | -
ACNAMt2pp: N-acetylneuraminate proton symport (periplasm) | N-Acetylneuraminate [periplasm] + H+ [periplasm] → N-Acetylneuraminate [cytosol] + H+ [cytosol] | several | - | - | -
ACSERtpp: O-Acetyl-L-serine export via facilitated transport | O-Acetyl-L-serine [cytosol] → O-Acetyl-L-serine [periplasm] | several | - | WP_075705428.1 | -
ACt2rpp: Acetate reversible transport via proton symport (periplasm) | Acetate [periplasm] + H+ [periplasm] ⇌ Acetate [cytosol] + H+ [cytosol] | several | - | WP_075708795.1 | -
ACt4pp: Na+/Acetate symport (periplasm) | Acetate [periplasm] + Sodium [periplasm] ⇌ Acetate [cytosol] + Sodium [cytosol] | several | - | WP_075706113.1 or WP_075708795.1 | -
ADEt2rpp: Adenine transport via proton symport (reversible) (periplasm) | Adenine [periplasm] + H+ [periplasm] ⇌ Adenine [cytosol] + H+ [cytosol] | several | - | WP_075706852.1 | -
ADNt2pp: Adenosine transport in via proton symport (periplasm) | Adenosine [periplasm] + H+ [periplasm] ⇌ Adenosine [cytosol] + H+ [cytosol] | several | - | - | -
ALAALAabcpp: D-alanyl-D-alanine (DalaDala) transport via ABC system (periplasm) | ATP [cytosol] + H2O [cytosol] + D-Alanyl-D-alanine [periplasm] → ADP [cytosol] + D-Alanyl-D-alanine [cytosol] + H+ [cytosol] + Phosphate [cytosol] | several | - | (WP_075705781.1 and WP_075705782.1 and WP_075706376.1 and WP_075709281.1 and WP_075709282.1) or (WP_075705781.1 and WP_075705782.1 and WP_075709280.1 and WP_075709281.1 and WP_075709282.1) | -
ALAt4pp: L-alanine transport in via sodium symport (periplasm) | L-Alanine [periplasm] + Sodium [periplasm] → L-Alanine [cytosol] + Sodium [cytosol] | several | - | WP_075709957.1 | -
ALLTNt2rpp: Allantoin transport in via proton symport (periplasm) | Allantoin [periplasm] + H+ [periplasm] ⇌ Allantoin [cytosol] + H+ [cytosol] | several | - | - | -
ARBTptspp: Arbutin transport via PEP:Pyr PTS (periplasm) | Phosphoenolpyruvate [cytosol] + Arbutin [periplasm] → Arbutin 6-phosphate [cytosol] + Pyruvate [cytosol] | several | - | - | -
ASO3t4pp: Arsenite transporter via sodium antiport (periplasm) | Arsenite [cytosol] + Sodium [periplasm] → Sodium [cytosol] + Arsenite [periplasm] | several | - | WP_075710348.1 | -
ASPabcpp: L-aspartate transport via ABC system (periplasm) | ATP [cytosol] + H2O [cytosol] + L-Aspartate [periplasm] → ADP [cytosol] + L-Aspartate [cytosol] + H+ [cytosol] + Phosphate [cytosol] | several | 3.6.3.21 | WP_075709611.1 and WP_075709612.1 and WP_075709613.1 and WP_075709614.1 | -
ASPt2_2pp: Aspartate transport via proton symport (2 H) (periplasm) | L-Aspartate [periplasm] + 2 H+ [periplasm] → L-Aspartate [cytosol] + 2 H+ [cytosol] | several | - | WP_075709047.1 | -
ASPt2_3pp: L-asparate transport via proton symport (3 H) (periplasm) | L-Aspartate [periplasm] + 3 H+ [periplasm] → L-Aspartate [cytosol] + 3 H+ [cytosol] | several | - | WP_075708501.1 or WP_075708800.1 | -
ASPt2pp: L-aspartate transport in via proton symport (periplasm) | L-Aspartate [periplasm] + H+ [periplasm] → L-Aspartate [cytosol] + H+ [cytosol] | several | - | WP_075705895.1 | -
BUTt2rpp: Butyrate transport via proton symport, reversible (periplasm) | Butyrate (n-C4:0) [periplasm] + H+ [periplasm] ⇌ Butyrate (n-C4:0) [cytosol] + H+ [cytosol] | several | - | WP_075708795.1 | -
BUTt4pp: Butyrate transport via sodium symport (periplasm) | Butyrate (n-C4:0) [periplasm] + Sodium [periplasm] → Butyrate (n-C4:0) [cytosol] + Sodium [cytosol] | several | - | WP_075708795.1 | -
CELBpts: Cellobiose transport via PEPPyr PTS | Phosphoenolpyruvate [cytosol] + Cellobiose [extracellular space] → Pyruvate [cytosol] + 6pgg c [cytosol] | several | - | WP_075706123.1 and WP_075707602.1 and WP_075709370.1 | -
CGLYabcpp: L-Cysteinylglycine (Cys-Gly) transport via ABC system (periplasm) | ATP [cytosol] + H2O [cytosol] + Cys-Gly [periplasm] → ADP [cytosol] + Cys-Gly [cytosol] + H+ [cytosol] + Phosphate [cytosol] | several | - | (WP_075705781.1 and WP_075705782.1 and WP_075706376.1 and WP_075709281.1 and WP_075709282.1) or (WP_075705781.1 and WP_075705782.1 and WP_075709280.1 and WP_075709281.1 and WP_075709282.1) | -
CHLabcpp: Choline transport via ABC system (periplasm) | ATP [cytosol] + H2O [cytosol] + Choline [periplasm] → ADP [cytosol] + Choline [cytosol] + H+ [cytosol] + Phosphate [cytosol] | several | - | (WP_075708254.1 and WP_075708256.1 and WP_075708258.1) or (WP_075708254.1 and WP_075708258.1 and WP_075708260.1) | -
CHLt2pp: Choline transport via proton symport (periplasm) | Choline [periplasm] + H+ [periplasm] → Choline [cytosol] + H+ [cytosol] | several | - | WP_075705967.1 | -
CHTBSptspp: Chitobiose transport via PEP:Pyr PTS (periplasm) | Phosphoenolpyruvate [cytosol] + N,N'-diacetylchitobiose [periplasm] → Diacetylchitobiose-6-phosphate [cytosol] + Pyruvate [cytosol] | several | - | WP_075706667.1 | -
CO2tpp: CO2 transporter via diffusion (periplasm) | CO2 [periplasm] ⇌ CO2 [cytosol] | several | - | none (spontaneous) | -
CRNabcpp: L-carnitine transport via ABC system (periplasm) | ATP [cytosol] + H2O [cytosol] + L-Carnitine [periplasm] → ADP [cytosol] + L-Carnitine [cytosol] + H+ [cytosol] + Phosphate [cytosol] | several | - | (WP_075708254.1 and WP_075708256.1 and WP_075708258.1) or (WP_075708254.1 and WP_075708258.1 and WP_075708260.1) | -
CRNt2rpp: L-carnitine outward transport (H+ antiport) | L-Carnitine [periplasm] + H+ [periplasm] ⇌ L-Carnitine [cytosol] + H+ [cytosol] | several | - | - | -
CYSabc2pp: L-cysteine export via ABC system (cytoplasm to periplasm) | ATP [cytosol] + L-Cysteine [cytosol] + H2O [cytosol] → ADP [cytosol] + H+ [cytosol] + Phosphate [cytosol] + L-Cysteine [periplasm] | several | 3.6.3.21 | WP_075707737.1 and WP_075707739.1 | -
CYStpp: L-cysteine export via facilitated transport | L-Cysteine [cytosol] → L-Cysteine [periplasm] | several | - | WP_075705428.1 | -
DADNt2pp: Deoxyadenosine transport in via proton symport (periplasm) | Deoxyadenosine [periplasm] + H+ [periplasm] → Deoxyadenosine [cytosol] + H+ [cytosol] | several | - | - | -
DCYTt2pp: Deoxycytidine transport in via proton symport (periplasm) | Deoxycytidine [periplasm] + H+ [periplasm] → Deoxycytidine [cytosol] + H+ [cytosol] | several | - | - | -
D_LACt2pp: D-lactate transport via proton symport (periplasm) | H+ [periplasm] + D-Lactate [periplasm] ⇌ H+ [cytosol] + D-Lactate [cytosol] | several | - | WP_075709217.1 | -
DRIBtpp: Deoxy D ribose transport via proton symport periplasm | H+ [periplasm] + Deoxyribose [periplasm] ⇌ H+ [cytosol] + Deoxyribose [cytosol] | several | - | WP_075707379.1 | -
DURIt2pp: Deoxyuridine transport in via proton symport (periplasm) | Deoxyuridine [periplasm] + H+ [periplasm] → Deoxyuridine [cytosol] + H+ [cytosol] | several | - | - | -
ETOHtrpp: Ethanol reversible transport via diffusion (periplasm) | Ethanol [periplasm] ⇌ Ethanol [cytosol] | several | - | none (spontaneous) | -
F6Pt6_2pp: Fructose-6-phosphate transport via phosphate antiport (periplasm) | 2 Phosphate [cytosol] + D-Fructose 6-phosphate [periplasm] → D-Fructose 6-phosphate [cytosol] + 2 Phosphate [periplasm] | several | - | WP_075710366.1 | -
FACOAL40It2pp: Fatty-acid--CoA ligase (isobutanoate transport via vectoral Co-A coupling) | ATP [cytosol] + CoA [cytosol] + H+ [periplasm] + Isobutyrate [periplasm] → AMP [cytosol] + H+ [cytosol] + Diphosphate [cytosol] + Isobutyryl-CoA [cytosol] | several | - | - | -
FALDtpp: Formaldehyde transport via diffusion (periplasm) | Formaldehyde [periplasm] ⇌ Formaldehyde [cytosol] | several | - | none (spontaneous) | -
FE2Gabcpp: Iron (II) transport via ABC system (GTP) (periplasm) | GTP [cytosol] + H2O [cytosol] + Fe2+ [periplasm] → Fe2+ [cytosol] + GDP [cytosol] + H+ [cytosol] + Phosphate [cytosol] | several | - | WP_075708579.1 | -
FE3Gabcpp: Iron (III) transport via ABC system (GTP) (periplasm) | GTP [cytosol] + H2O [cytosol] + Fe3+ [periplasm] → Fe3+ [cytosol] + GDP [cytosol] + H+ [cytosol] + Phosphate [cytosol] | several | - | WP_075708579.1 | -
FEENTER2tpp: Enterochelin transport2 via ABC system periplasm | ATP [cytosol] + Enterochelin [cytosol] + H2O [cytosol] → ADP [cytosol] + H+ [cytosol] + Phosphate [cytosol] + Enterochelin [periplasm] | several | - | WP_075705918.1 | -
FOAMtrpp: Formamide transport | Formamide [cytosol] ⇌ Formamide [periplasm] | several | - | - | -
FRUptspp: D-fructose transport via PEP:Pyr PTS (periplasm) | Phosphoenolpyruvate [cytosol] + D-Fructose [periplasm] → D-Fructose 1-phosphate [cytosol] + Pyruvate [cytosol] | several | - | (WP_005593570.1 and WP_075710856.1 and WP_075710860.1) or (WP_005593570.1 and WP_075706667.1 and WP_075710856.1 and WP_075710860.1) | -
FRUURt2rpp: D-fructuronate transport via proton symport, reversible (periplasm) | D-Fructuronate [periplasm] + H+ [periplasm] ⇌ D-Fructuronate [cytosol] + H+ [cytosol] | several | - | WP_075709855.1 | -
FUMt2_2pp: Fumarate transport via proton symport (2 H) (periplasm) | Fumarate [periplasm] + 2 H+ [periplasm] → Fumarate [cytosol] + 2 H+ [cytosol] | several | - | WP_075709047.1 | -
SUCFUMtpp: Succinate:fumarate antiporter (periplasm) | Succinate [cytosol] + Fumarate [periplasm] ⇌ Fumarate [cytosol] + Succinate [periplasm] | several | - | WP_075708501.1 or WP_075708800.1 or WP_075710746.1 | -
SUCCt2_2pp: Succinate transport via proton symport (2 H) (periplasm) | 2 H+ [periplasm] + Succinate [periplasm] → 2 H+ [cytosol] + Succinate [cytosol] | several | - | WP_075709047.1 | -
SUCCt2_3pp: Succintate transport via proton symport (3 H) (periplasm) | 3 H+ [periplasm] + Succinate [periplasm] → 3 H+ [cytosol] + Succinate [cytosol] | several | - | WP_075708501.1 or WP_075708800.1 | -
FUMt2_3pp: Fumarate transport via proton symport (3 H) (periplasm) | Fumarate [periplasm] + 3 H+ [periplasm] → Fumarate [cytosol] + 3 H+ [cytosol] | several | - | WP_075708501.1 or WP_075708800.1 or WP_075710746.1 | -
G3PCabcpp: Sn-glycerol-3-phosphocholine transport via ABC system (periplasm) | ATP [cytosol] + H2O [cytosol] + Sn-Glycero-3-phosphocholine [periplasm] → ADP [cytosol] + Sn-Glycero-3-phosphocholine [cytosol] + H+ [cytosol] + Phosphate [cytosol] | several | - | - | -
G3PSabcpp: Sn-glycerol-3-phosphoserine transport via ABC system (periplasm) | ATP [cytosol] + H2O [cytosol] + Glycerophosphoserine [periplasm] → ADP [cytosol] + Glycerophosphoserine [cytosol] + H+ [cytosol] + Phosphate [cytosol] | several | - | - | -
G6Pt6_2pp: Glucose-6-phosphate transport via phosphate antiport (periplasm) | 2 Phosphate [cytosol] + D-Glucose 6-phosphate [periplasm] → D-Glucose 6-phosphate [cytosol] + 2 Phosphate [periplasm] | several | - | WP_075710366.1 | -
GALCTNt2pp: D-galactonate transport via proton symport (periplasm) | D-Galactonate [periplasm] + H+ [periplasm] → D-Galactonate [cytosol] + H+ [cytosol] | several | - | WP_075709092.1 | -
GAM6Pt6_2pp: D-Glucosamine 6-phosphate transport via phosphate antiport (periplasm) | 2 Phosphate [cytosol] + D-Glucosamine 6-phosphate [periplasm] → D-Glucosamine 6-phosphate [cytosol] + 2 Phosphate [periplasm] | several | - | WP_075710366.1 | -
GLCNt2rpp: D-gluconate transport via proton symport, reversible (periplasm) | D-Gluconate [periplasm] + H+ [periplasm] ⇌ D-Gluconate [cytosol] + H+ [cytosol] | several | - | WP_075709215.1 or WP_075709855.1 | -
GLCptspp: D-glucose transport via PEP:Pyr PTS (periplasm) | Phosphoenolpyruvate [cytosol] + D-Glucose [periplasm] → D-Glucose 6-phosphate [cytosol] + Pyruvate [cytosol] | several | - | (WP_005593570.1 and WP_075706668.1) or (WP_005593570.1 and WP_075706668.1 and WP_075708158.1) or (WP_005593570.1 and WP_075706667.1 and WP_075706668.1 and WP_075708158.1) or (WP_005593570.1 and WP_075706667.1 and WP_075706668.1 and WP_075708368.1) | -
GLUabcpp: L-glutamate transport via ABC system (periplasm) | ATP [cytosol] + H2O [cytosol] + L-Glutamate [periplasm] → ADP [cytosol] + L-Glutamate [cytosol] + H+ [cytosol] + Phosphate [cytosol] | several | 3.6.3.21 | WP_075709611.1 and WP_075709612.1 and WP_075709613.1 and WP_075709614.1 | -
GLUABUTt7pp: 4-aminobutyrate/glutamate antiport (periplasm) | 4-Aminobutanoate [cytosol] + L-Glutamate [periplasm] ⇌ L-Glutamate [cytosol] + 4-Aminobutanoate [periplasm] | several | - | WP_075705573.1 | -
GLUt2rpp: L-glutamate transport via proton symport, reversible (periplasm) | L-Glutamate [periplasm] + H+ [periplasm] ⇌ L-Glutamate [cytosol] + H+ [cytosol] | several | - | WP_075705895.1 | -
GLUt4pp: Na+/glutamate symport (periplasm) | L-Glutamate [periplasm] + Sodium [periplasm] → L-Glutamate [cytosol] + Sodium [cytosol] | several | - | WP_075705519.1 | -
GLYBabcpp: Glycine betaine transport via ABC system (periplasm) | ATP [cytosol] + H2O [cytosol] + Glycine betaine [periplasm] → ADP [cytosol] + Glycine betaine [cytosol] + H+ [cytosol] + Phosphate [cytosol] | several | - | (WP_075708254.1 and WP_075708256.1 and WP_075708258.1) or (WP_075708254.1 and WP_075708258.1 and WP_075708260.1) | -
GLYBt2pp: Glycine betaine transport via proton symport (periplasm) | Glycine betaine [periplasm] + H+ [periplasm] → Glycine betaine [cytosol] + H+ [cytosol] | several | - | WP_075705967.1 | -
GLYC2Pabcpp: Sn-Glycerol 2-phosphate transport via ABC system (periplasm) | ATP [cytosol] + H2O [cytosol] + Glycerol 2-phosphate [periplasm] → ADP [cytosol] + Glycerol 2-phosphate [cytosol] + H+ [cytosol] + Phosphate [cytosol] | several | - | - | -
GLYC3Pt6pp: Glycerol-3-phosphate : phosphate antiporter (periplasm) | Phosphate [cytosol] + Glycerol 3-phosphate [periplasm] → Glycerol 3-phosphate [cytosol] + Phosphate [periplasm] | several | - | WP_075710370.1 | -
GLYCLTt2rpp: Glycolate transport via proton symport, reversible (periplasm) | Glycolate [periplasm] + H+ [periplasm] ⇌ Glycolate [cytosol] + H+ [cytosol] | several | - | WP_075709217.1 | -
GLYCLTt4pp: Glycolate transport via sodium symport (periplasm) | Glycolate [periplasm] + Sodium [periplasm] → Glycolate [cytosol] + Sodium [cytosol] | several | - | WP_075706113.1 | -
GLYCtpp: Glycerol transport via channel (periplasm) | Glycerol [cytosol] ⇌ Glycerol [periplasm] | several | - | none (spontaneous) | -
GLYt2pp: Glycine transport in via proton symport (periplasm) | Glycine [periplasm] + H+ [periplasm] → Glycine [cytosol] + H+ [cytosol] | several | - | WP_075705967.1 | -
GLYt4pp: Glycine transport in via sodium symport (periplasm) | Glycine [periplasm] + Sodium [periplasm] → Glycine [cytosol] + Sodium [cytosol] | several | - | WP_075709957.1 | -
GTHRDabc2pp: Glutathione export via ABC system (cytoplasm to periplasm) | ATP [cytosol] + Reduced glutathione [cytosol] + H2O [cytosol] → ADP [cytosol] + H+ [cytosol] + Phosphate [cytosol] + Reduced glutathione [periplasm] | several | - | WP_075707737.1 and WP_075707739.1 | -
H2CO3_NAt_syn: Bicarbonate transport (Na/HCO3 cotransport periplasme) | Sodium [periplasm] + Bicarbonate [periplasm] → Bicarbonate [cytosol] + Sodium [cytosol] | several | - | WP_075709840.1 | -
H2Otpp: H2O transport via diffusion (periplasm) | H2O [periplasm] ⇌ H2O [cytosol] | several | - | WP_075709075.1 (can also be spontaneous) | -
H2St1pp: H2s transport (periplasm) | Hydrogen sulfide [cytosol] → Hydrogen sulfide [periplasm] | several | - | none (spontaneous) | -
H2tpp: Hydrogen transport diffusion (periplasm) | H2 [periplasm] ⇌ H2 [cytosol] | several | - | none (spontaneous) | -
HEXt2rpp: Hexanoate transport via proton symport, reversible (periplasm) | H+ [periplasm] + Hexanoate (n-C6:0) [periplasm] ⇌ H+ [cytosol] + Hexanoate (n-C6:0) [cytosol] | several | - | - | -
HISabcpp: L-histidine transport via ABC system (periplasm) | ATP [cytosol] + H2O [cytosol] + L-Histidine [periplasm] → ADP [cytosol] + H+ [cytosol] + L-Histidine [cytosol] + Phosphate [cytosol] | several | 3.6.3.21 | WP_075709611.1 and WP_075709612.1 and WP_075709613.1 and WP_075709614.1 | -
HOMt2pp: L-homoserineserine efflux via proton symport | L-Homoserine [cytosol] + H+ [periplasm] → H+ [cytosol] + L-Homoserine [periplasm] | several | - | WP_075708843.1 | -
ILEabcpp: L-isoleucine transport via ABC system (periplasm) | ATP [cytosol] + H2O [cytosol] + L-Isoleucine [periplasm] → ADP [cytosol] + H+ [cytosol] + L-Isoleucine [cytosol] + Phosphate [cytosol] | several | - | WP_075709611.1 and WP_075709612.1 and WP_075709613.1 and WP_075709614.1 | -
ILEt2rpp: L-isoleucine reversible transport via proton symport (periplasm) | H+ [periplasm] + L-Isoleucine [periplasm] ⇌ H+ [cytosol] + L-Isoleucine [cytosol] | several | - | WP_075711073.1 | -
K2L4Aabcpp: KDO(2)-lipid IV A transport via ABC system (periplasm) | ATP [cytosol] + H2O [cytosol] + KDO(2)-lipid IV(A) [cytosol] → ADP [cytosol] + H+ [cytosol] + Phosphate [cytosol] + KDO(2)-lipid IV(A) [periplasm] | several | - | WP_075705932.1 or WP_075707913.1 | -
LALADGLUtpp: L-alanyl-D-glutamate transport in via proton symport (periplasm) | L-alanine-D-glutamate [periplasm] + H+ [periplasm] → L-alanine-D-glutamate [cytosol] + H+ [cytosol] | several | - | WP_075706168.1 or WP_075709708.1 | -
LALALGLUtpp: L-alanyl-L-glutamate transport in via proton symport (periplasm) | L-alanine-L-glutamate [periplasm] + H+ [periplasm] → L-alanine-L-glutamate [cytosol] + H+ [cytosol] | several | - | WP_075706168.1 or WP_075709708.1 | -
LEUabcpp: L-leucine transport via ABC system (periplasm) | ATP [cytosol] + H2O [cytosol] + L-Leucine [periplasm] → ADP [cytosol] + H+ [cytosol] + L-Leucine [cytosol] + Phosphate [cytosol] | several | - | WP_075709611.1 and WP_075709612.1 and WP_075709613.1 and WP_075709614.1 | -
LEUt2rpp: L-leucine reversible transport via proton symport (periplasm) | H+ [periplasm] + L-Leucine [periplasm] ⇌ H+ [cytosol] + L-Leucine [cytosol] | several | - | WP_075711073.1 | -
L_LACt2rpp: L-lactate reversible transport via proton symport (periplasm) | H+ [periplasm] + L-Lactate [periplasm] ⇌ H+ [cytosol] + L-Lactate [cytosol] | several | - | WP_075709217.1 | -
MALt2_2pp: Malate transport via proton symport (2 H) (periplasm) | 2 H+ [periplasm] + L-Malate [periplasm] → 2 H+ [cytosol] + L-Malate [cytosol] | several | - | WP_075709047.1 | -
MALt2_3pp: Malate transport via proton symport (3 H) (periplasm) | 3 H+ [periplasm] + L-Malate [periplasm] → 3 H+ [cytosol] + L-Malate [cytosol] | several | - | WP_075708501.1 or WP_075708800.1 | -
MAN6Pt6_2pp: Mannose-6-phosphate transport via phosphate antiport (periplasm) | 2 Phosphate [cytosol] + D-Mannose 6-phosphate [periplasm] → D-Mannose 6-phosphate [cytosol] + 2 Phosphate [periplasm] | several | - | WP_075710366.1 | -
MANGLYCptspp: 2-O-alpha-mannosyl-D-glycerate transport via PEP:Pyr PTS (periplasm) | Phosphoenolpyruvate [cytosol] + 2(alpha-D-Mannosyl)-D-glycerate [periplasm] → 2(alpha-D-Mannosyl-6-phosphate)-D-glycerate [cytosol] + Pyruvate [cytosol] | several | - | WP_005593570.1 and WP_075705627.1 and WP_075706667.1 | -